Organism: Chlamydomonas reinhardtii
Source: MapMan bin assignment (PLAZA 5.0)

Phytoene synthase (1):
- CHLRE_02g095092v5 (uncharacterized protein)

Phytoene desaturase (1):
- CHLRE_12g509650v5 (uncharacterized protein)

Zeta-carotene isomerase (1):
CHLRE_19g750247v5

Zeta-carotene desaturase (1):
CHLRE_07g314150v5

Lycopene epsilon cyclase (1):
- CHLRE_06g267600v5 (uncharacterized protein)

Lycopene beta cyclase (1):
CHLRE_08g358538v5

Isomerase (1):
- CHLRE_16g651923v5 (uncharacterized protein)

MapMan bin: Secondary metabolism > terpenoids > carotenoid biosynthesis > carotenes
Identifier: 9.1.6.1
Parent bin: Secondary metabolism > terpenoids > carotenoid biosynthesis
Child terms with annotated genes: Secondary metabolism > terpenoids > carotenoid biosynthesis > carotenes > phytoene synthase (PSY) (1); Secondary metabolism > terpenoids > carotenoid biosynthesis > carotenes > phytoene desaturase (PDS) (1); Secondary metabolism > terpenoids > carotenoid biosynthesis > carotenes > zeta-carotene isomerase (Z-ISO) (1); Secondary metabolism > terpenoids > carotenoid biosynthesis > carotenes > zeta-carotene desaturase (ZDS) (1); Secondary metabolism > terpenoids > carotenoid biosynthesis > carotenes > lycopene epsilon cyclase (LCY-e) (1); Secondary metabolism > terpenoids > carotenoid biosynthesis > carotenes > lycopene beta cyclase (LCY-b) (1); Secondary metabolism > terpenoids > carotenoid biosynthesis > carotenes > carotenoid isomerase (CrtISO) (1)
